One carbon pool by folate - Marinobacterium iners
KEGG pathway mgeo00670
Organism: Marinobacterium iners (Prokaryotes > Bacteria > other Gammaproteobacteria > Marinobacterium)
The steps and any description are KEGG's general ones. This genome's genes are matched to them by orthology.
Class: Metabolism > Metabolism of cofactors and vitamins

C1-unit interconversion, prokaryotes (module M00140, partly present):
1) Tetrahydrofolate <=> 5,10-Methylenetetrahydrofolate. 5,10-Methylenetetrahydrofolate + Glycine + H2O <=> Tetrahydrofolate + L-Serine (R00945, EC 2.1.2.1). Catalysed by glycine hydroxymethyltransferase: glyA (CFI10_16355).
2) 5,10-Methylenetetrahydrofolate <=> 5,10-Methenyltetrahydrofolate. 5,10-Methylenetetrahydrofolate + NADP+ <=> 5,10-Methenyltetrahydrofolate + NADPH (R01220, EC 1.5.1.5). Catalysed by methylenetetrahydrofolate dehydrogenase (NADP+) / methenyltetrahydrofolate cyclohydrolase: CFI10_10240.
3) 5,10-Methenyltetrahydrofolate <=> 10-Formyltetrahydrofolate. 5,10-Methenyltetrahydrofolate + H2O <=> 10-Formyltetrahydrofolate + H+ (R01655, EC 3.5.4.9). Catalysed by methylenetetrahydrofolate dehydrogenase (NADP+) / methenyltetrahydrofolate cyclohydrolase: CFI10_10240.
4) 10-Formyltetrahydrofolate <=> Tetrahydrofolate. Reaction R00943. No gene is listed for this step.

Further reactions:
- L-Methionine => S-Adenosyl-L-methionine. Orthophosphate + Diphosphate + S-Adenosyl-L-methionine <=> ATP + L-Methionine + H2O (R00177, EC 2.5.1.6). Catalysed by S-adenosylmethionine synthetase: CFI10_17960.
- 5-Methyltetrahydrofolate <=> Tetrahydrofolate. 5-Methyltetrahydrofolate + L-Homocysteine <=> Tetrahydrofolate + L-Methionine (R00946, EC 2.1.1.13). Catalysed by 5-methyltetrahydrofolate--homocysteine methyltransferase: CFI10_09185.
- Tetrahydrofolate <=> 5,10-Methylenetetrahydrofolate. [Protein]-S8-aminomethyldihydrolipoyllysine + Tetrahydrofolate <=> Dihydrolipoylprotein + 5,10-Methylenetetrahydrofolate + Ammonia (R04125, EC 2.1.2.10). Catalysed by glycine cleavage system T protein (aminomethyltransferase): gcvT (CFI10_01050).
- 5,10-Methylenetetrahydrofolate <=> Dihydrofolate. dUMP + 5,10-Methylenetetrahydrofolate <=> Dihydrofolate + dTMP (R02101, EC 2.1.1.45). Catalysed by thymidylate synthase: CFI10_01105.
- Dihydrofolate <=> Tetrahydrofolate. Tetrahydrofolate + NAD+ <=> Dihydrofolate + NADH + H+ (R00936, EC 1.5.1.3). Catalysed by dihydrofolate reductase: CFI10_01110.
- Dihydrofolate <=> Tetrahydrofolate. Tetrahydrofolate + NADP+ <=> Dihydrofolate + NADPH + H+ (R00939, EC 1.5.1.3). Catalysed by dihydrofolate reductase: CFI10_01110.
- 5,10-Methenyltetrahydrofolate => Folinic acid. Folinic acid <=> 5,10-Methenyltetrahydrofolate + H2O (R02300, EC 2.1.2.10). Catalysed by glycine cleavage system T protein (aminomethyltransferase): gcvT.
- Folinic acid => 5,10-Methenyltetrahydrofolate. ATP + Folinic acid + H+ <=> ADP + Orthophosphate + 5,10-Methenyltetrahydrofolate (R02301, EC 6.3.3.2). Catalysed by 5-formyltetrahydrofolate cyclo-ligase: CFI10_01010.
- 5,10-Methenyltetrahydrofolate => Tetrahydrofolate. 5'-Phosphoribosylglycinamide + 5,10-Methenyltetrahydrofolate + H2O <=> 5'-Phosphoribosyl-N-formylglycinamide + Tetrahydrofolate (R04326, EC 2.1.2.2). Catalysed by phosphoribosylglycinamide formyltransferase 1: CFI10_07895.
- 10-Formyltetrahydrofolate => Tetrahydrofolate. 10-Formyltetrahydrofolate + H2O <=> Formate + Tetrahydrofolate (R00944, EC 3.5.1.10). Catalysed by formyltetrahydrofolate deformylase: purU (CFI10_03690).
- 10-Formyltetrahydrofolate <=> Tetrahydrofolate. 10-Formyltetrahydrofolate + 5'-Phosphoribosylglycinamide <=> Tetrahydrofolate + 5'-Phosphoribosyl-N-formylglycinamide (R04325, EC 2.1.2.2). Catalysed by phosphoribosylglycinamide formyltransferase 1: CFI10_07895.
- 10-Formyltetrahydrofolate <=> Tetrahydrofolate. 10-Formyltetrahydrofolate + 1-(5'-Phosphoribosyl)-5-amino-4-imidazolecarboxamide <=> Tetrahydrofolate + 1-(5'-Phosphoribosyl)-5-formamido-4-imidazolecarboxamide (R04560, EC 2.1.2.3). Catalysed by phosphoribosylaminoimidazolecarboxamide formyltransferase / IMP cyclohydrolase: purH (CFI10_05315).
- Folate => Tetrahydrofolate. Tetrahydrofolate + 2 NAD+ <=> Folate + 2 NADH + 2 H+ (R00937, EC 1.5.1.3). Catalysed by dihydrofolate reductase: CFI10_01110.
- Folate => Tetrahydrofolate. Tetrahydrofolate + 2 NADP+ <=> Folate + 2 NADPH + 2 H+ (R00940, EC 1.5.1.3). Catalysed by dihydrofolate reductase: CFI10_01110.
- Folate <=> Dihydrofolate. Dihydrofolate + NAD+ <=> Folate + NADH + H+ (R02235, EC 1.5.1.3). Catalysed by dihydrofolate reductase: CFI10_01110.
- Folate <=> Dihydrofolate. Dihydrofolate + NADP+ <=> Folate + NADPH + H+ (R02236, EC 1.5.1.3). Catalysed by dihydrofolate reductase: CFI10_01110.

Other genes on the map:
- gcvP (CFI10_13550): glycine dehydrogenase (aminomethyl-transferring) [K00281; EC 1.4.4.2]
- lpdA (CFI10_10870): dihydrolipoyl dehydrogenase [K00382; EC 1.8.1.4]
- CFI10_12165: dihydrolipoyl dehydrogenase [K00382; EC 1.8.1.4]
- gcvH (CFI10_01055): glycine cleavage system protein H [K02437]

Modules complete in this genome:
- Glycine cleavage system (M00621)
